A KEGG organism pathway
Organism: Bubalus kerabau (carabao) (Eukaryotes > Animals > Mammals > Artiodactyla)
Genes are placed on KEGG's reference pathway by orthology. The organism may not use every step.
Only part of this genome's gene assignments is listed here.

[Interactions and regulation (reference wiring, genes placed by orthology)]
* PTPRC activates LCK and FYN by dephosphorylation.
* FYN activates LCK by phosphorylation.
* CD4/CD8A binds LCK.
* DLG1 binds MAPK12 group (MAPK12, MAPK11, MAPK14, MAPK13).
* MAPK12 group indirectly activates NFATC2/NFATC1/NFATC3.
* NFATC2/NFATC1/NFATC3 induces expression of IL2, IL4, IL5, IL10, IFNG, CSF2, TNF and CDK4.
* GRB2 binds LAT.
* GRB2 activates SOS2/SOS1.
* LAT binds GRAP2.
* SOS2/SOS1 activates RASGRP1.
* RASGRP1 activates HRAS/KRAS/NRAS.
* HRAS/KRAS/NRAS acts indirectly on FOS/JUN.
* HRAS/KRAS/NRAS activates RAF1.
* RAF1 activates MAP2K1/MAP2K2 by phosphorylation.
* MAP2K1/MAP2K2 activates MAPK1/MAPK3 by phosphorylation.
* MAPK1/MAPK3 activates FOS/JUN by phosphorylation.
* FOS/JUN induces expression of IL2, IL4, IL5, IL10, IFNG, CSF2, TNF and CDK4.
* ITK/TEC activates VAV2/VAV1/VAV3 and PLCG1 by phosphorylation.
* VAV2/VAV1/VAV3 activates RHOA/129650209 [CDC42].
* PLCG1 binds LAT.
* PLCG1 is linked to PRKCQ and RASGRP1 via Diacylglycerol.
* PLCG1 activates D-myo-Inositol 1,4,5-trisphosphate.
* PRKCQ activates MAP3K7.
* PRKCQ activates CARD11 by phosphorylation.
* MAP3K7 activates IKBKB by phosphorylation.
* IKBKB phosphorylates NFKBIB/NFKBIA.
* NFKBIB/NFKBIA dissociates from NFKB1/RELA.
* NFKB1/RELA induces expression of IL2, IL4, IL5, IL10, IFNG, CSF2, TNF and CDK4.
* Calcium cation activates PPP3CB group (PPP3CB, PPP3CC, PPP3CA, PPP3R1, PPP3R2).
* PPP3CB group activates NFATC2/NFATC1/NFATC3 by dephosphorylation.
* PTPN11 binds PDCD1 and CTLA4.
* PTPN11 inhibits CD247 and PIK3CA group (PIK3CA, PIK3CB, PIK3CD, PIK3R2, PIK3R1, PIK3R3) by dephosphorylation.
* CD247 binds FYN (phosphorylation).
* PDCD1 activates PPP2CA group (PPP2CA, PPP2CB, PPP2R1B, PPP2R1A, PPP2R2B, PPP2R2A, PPP2R2C, PPP2R3C, PPP2R3B, PPP2R3A, PPP2R5E, PPP2R5D, PPP2R5B, PPP2R5A, 129639286 [PPP2R1], 129639287 [PPP2R1], 129651166 [PPP2R2]).
* PPP2CA group inhibits AKT2/AKT1/AKT3 by dephosphorylation.
* AKT2/AKT1/AKT3 inhibits GSK3B by phosphorylation.
* GSK3B inhibits NFATC2/NFATC1/NFATC3 by phosphorylation.
* PIK3CA group is linked to AKT2/AKT1/AKT3 via Phosphatidylinositol-3,4,5-trisphosphate.
* PIK3CA group is linked to PDPK1 (relation type not given).
* PDPK1 activates AKT2/AKT1/AKT3 by phosphorylation.
* BCL10 binds MAP3K7.
* The complex of MALT1 + BCL10 + CARD11 activates IKBKG by ubiquitination.
* MAP2K7 activates MAP3K7 and MAPK8/MAPK9/MAPK10 by phosphorylation.
* MAPK8/MAPK9/MAPK10 activates FOS/JUN by phosphorylation.
* ICOS activates CD40LG and PIK3CA group.
* CD28 activates GRB2 and PIK3CA group.
* MAP3K14 activates the complex of IKBKB + IKBKG + CHUK by phosphorylation.

[Genes]
* PIK3CA (129643848): phosphatidylinositol-4,5-bisphosphate 3-kinase catalytic subunit alpha/beta/delta [K00922; EC 2.7.1.153]
* PIK3CB (129644127): phosphatidylinositol-4,5-bisphosphate 3-kinase catalytic subunit alpha/beta/delta [K00922; EC 2.7.1.153]
* PIK3CD (129653077): phosphatidylinositol-4,5-bisphosphate 3-kinase catalytic subunit alpha/beta/delta [K00922; EC 2.7.1.153]
* PLCG1 (129625944): phosphatidylinositol phospholipase C, gamma-1 [K01116; EC 3.1.4.11]
* CDK4 (129650362): cyclin-dependent kinase 4 [K02089; EC 2.7.11.22]
* NFKB1 (129657537): nuclear factor NF-kappa-B p105 subunit [K02580]
* NFKBIB (129631011): NF-kappa-B inhibitor beta [K02581]
* PIK3R2 (129623668): phosphoinositide-3-kinase regulatory subunit alpha/beta/delta [K02649]
* PIK3R1 (129633234): phosphoinositide-3-kinase regulatory subunit alpha/beta/delta [K02649]
* PIK3R3 (129655509): phosphoinositide-3-kinase regulatory subunit alpha/beta/delta [K02649]
* HRAS (129652171): GTPase HRas [K02833]
* GSK3B (129643572): glycogen synthase kinase 3 beta [K03083; EC 2.7.11.26]
* SOS2 (129621308): son of sevenless [K03099]
* SOS1 (129622942): son of sevenless [K03099]
* TNF (129647542): tumor necrosis factor superfamily, member 2 [K03156]
* CD40LG (129639445): tumor necrosis factor ligand superfamily member 5 [K03161]
* PPP2R1B (129628511): serine/threonine-protein phosphatase 2A regulatory subunit A [K03456]
* PPP2R1A (129631726): serine/threonine-protein phosphatase 2A regulatory subunit A [K03456]
* 129639286: serine/threonine-protein phosphatase 2A regulatory subunit A [K03456]
* 129639287: serine/threonine-protein phosphatase 2A regulatory subunit A [K03456]
* PPP3CB (129620024): serine/threonine-protein phosphatase 2B catalytic subunit [K04348; EC 3.1.3.16]
* PPP3CC (129650338): serine/threonine-protein phosphatase 2B catalytic subunit [K04348; EC 3.1.3.16]
* PPP3CA (129657531): serine/threonine-protein phosphatase 2B catalytic subunit [K04348; EC 3.1.3.16]
* RASGRP1 (129621193): RAS guanyl-releasing protein 1 [K04350]
* PPP2R2B (129634918): serine/threonine-protein phosphatase 2A regulatory subunit B [K04354]
* PPP2R2A (129650383): serine/threonine-protein phosphatase 2A regulatory subunit B [K04354]
* 129651166: serine/threonine-protein phosphatase 2A regulatory subunit B [K04354]
* PPP2R2C (129658091): serine/threonine-protein phosphatase 2A regulatory subunit B [K04354]
* GRB2 (129648635): growth factor receptor-bound protein 2 [K04364]
* RAF1 (129634939): RAF proto-oncogene serine/threonine-protein kinase [K04366; EC 2.7.11.1]
* MAP2K1 (129620923): mitogen-activated protein kinase kinase 1 [K04368; EC 2.7.12.2]
* MAP2K2 (129627606): mitogen-activated protein kinase kinase 2 [K04369; EC 2.7.12.2]
* MAPK1 (129629641): mitogen-activated protein kinase 1/3 [K04371; EC 2.7.11.24]
* MAPK3 (129637806): mitogen-activated protein kinase 1/3 [K04371; EC 2.7.11.24]
* FOS (129621813): proto-oncogene protein c-fos [K04379]
* PPP2CA (129632278): serine/threonine-protein phosphatase 2A catalytic subunit [K04382; EC 3.1.3.16]
* PPP2CB (129643068): serine/threonine-protein phosphatase 2A catalytic subunit [K04382; EC 3.1.3.16]
* 129650209: cell division control protein 42 [K04393]
* PAK1 (129652614): serine/threonine-protein kinase PAK 1 [K04409; EC 2.7.11.1]
* PAK2 (129643679): p21-activated kinase 2 [K04410; EC 2.7.11.1]
* MAP3K7 (129619945): mitogen-activated protein kinase kinase kinase 7 [K04427; EC 2.7.11.25]
* MAP2K7 (129626534): mitogen-activated protein kinase kinase 7 [K04431; EC 2.7.12.2]
* MAPK8 (129621619): mitogen-activated protein kinase 8/9/10 (c-Jun N-terminal kinase) [K04440; EC 2.7.11.24]
* MAPK9 (129622338): mitogen-activated protein kinase 8/9/10 (c-Jun N-terminal kinase) [K04440; EC 2.7.11.24]
* MAPK10 (129658072): mitogen-activated protein kinase 8/9/10 (c-Jun N-terminal kinase) [K04440; EC 2.7.11.24]
* MAPK12 (129636274): p38 MAP kinase [K04441; EC 2.7.11.24]
* MAPK11 (129636337): p38 MAP kinase [K04441; EC 2.7.11.24]
* MAPK14 (129645985): p38 MAP kinase [K04441; EC 2.7.11.24]
* MAPK13 (129645986): p38 MAP kinase [K04441; EC 2.7.11.24]
* NFATC1 (129636252): nuclear factor of activated T-cells, cytoplasmic 1 [K04446]
* JUN (129655379): transcription factor AP-1 [K04448]
* AKT2 (129630832): RAC serine/threonine-protein kinase [K04456; EC 2.7.11.1]
* AKT1 (129633877): RAC serine/threonine-protein kinase [K04456; EC 2.7.11.1]
* AKT3 (129652971): RAC serine/threonine-protein kinase [K04456; EC 2.7.11.1]
* MAP3K14 (129648882): mitogen-activated protein kinase kinase kinase 14 [K04466; EC 2.7.11.25]
* CHUK (129636846): inhibitor of nuclear factor kappa-B kinase subunit alpha [K04467; EC 2.7.11.10]
* RHOA (129635364): Ras homolog gene family, member A [K04513]
* IFNG (129641652): interferon gamma [K04687]
* NFKBIA (129634376): NF-kappa-B inhibitor alpha [K04734]
* RELA (129652322): transcription factor p65 [K04735]
* CSF2 (129642099): granulocyte-macrophage colony-stimulating factor [K05427]
* IL5 (129642097): interleukin 5 [K05428]
* IL2 (129629707): interleukin 2 [K05429]
* IL4 (129642095): interleukin 4 [K05430]
* IL10 (129653893): interleukin 10 [K05443]
* FYN (129619798): tyrosine-protein kinase Fyn [K05703; EC 2.7.10.2]
* VAV2 (129623736): guanine nucleotide exchange factor VAV [K05730]
* VAV1 (129626742): guanine nucleotide exchange factor VAV [K05730]
* VAV3 (129655034): guanine nucleotide exchange factor VAV [K05730]
* PAK3 (129640422): p21-activated kinase 3 [K05733; EC 2.7.11.1]
* PAK6 (129621211): p21-activated kinase 6 [K05735; EC 2.7.11.1]
* PAK5 (129625269): p21-activated kinase 5 [K05736; EC 2.7.11.1]
* LCK (129647895): lymphocyte cell-specific protein tyrosine kinase [K05856; EC 2.7.10.2]
* PPP3R1 (129623273): serine/threonine-protein phosphatase 2B regulatory subunit [K06268]
* PPP3R2 (129650561): serine/threonine-protein phosphatase 2B regulatory subunit [K06268]
* PDPK1 (129638028): 3-phosphoinositide dependent protein kinase-1 [K06276; EC 2.7.11.1]
* 129628769: T-cell surface glycoprotein CD3 delta chain [K06450]
* 129628770: T-cell surface glycoprotein CD3 gamma chain [K06452]
* CD247 (129656548): CD3Z antigen, zeta polypeptide [K06453]
* CD4 (129641353): T-cell surface glycoprotein CD4 [K06454]
* CD8A (129622443): T-cell surface glycoprotein CD8 alpha chain [K06458]
* CD28 (129647312): CD28 antigen [K06470]
* PTPRC (129653448): receptor-type tyrosine-protein phosphatase C [K06478; EC 3.1.3.48]
* CTLA4 (129647808): cytotoxic T-lymphocyte-associated protein 4 [K06538]
* ICOS (129646662): inducible T-cell co-stimulator [K06713]
* PDCD1 (129656379): programmed cell death protein 1 [K06744]
* IKBKB (129642972): inhibitor of nuclear factor kappa-B kinase subunit beta [K07209; EC 2.7.11.10]
* IKBKG (129639558): inhibitor of nuclear factor kappa-B kinase subunit gamma [K07210]
* PTPN11 (129630170): tyrosine-protein phosphatase non-receptor type 11 [K07293; EC 3.1.3.48]
* LAT (129637562): linker for activation of T cells family member 1 [K07362]
* ITK (129636854): IL2-inducible T-cell kinase [K07363; EC 2.7.10.2]
* TEC (129657841): tyrosine-protein kinase Tec [K07364; EC 2.7.10.2]
* GRAP2 (129642264): GRB2-related adaptor protein 2 [K07366]
* CARD11 (129637379): caspase recruitment domain-containing protein 11 [K07367]
* BCL10 (129655200): B-cell CLL/lymphoma 10 [K07368]
* MALT1 (129636272): mucosa-associated lymphoid tissue lymphoma translocation protein 1 [K07369; EC 3.4.22.-]
* KRAS (129646279): GTPase KRas [K07827]
* NRAS (129654901): GTPase NRas [K07828]
* PPP2R3C (129633829): serine/threonine-protein phosphatase 2A regulatory subunit B'' [K11583]
* PPP2R3B (129640340): serine/threonine-protein phosphatase 2A regulatory subunit B'' [K11583]
* PPP2R3A (129644152): serine/threonine-protein phosphatase 2A regulatory subunit B'' [K11583]
* PPP2R5E (129621645): serine/threonine-protein phosphatase 2A regulatory subunit B' [K11584]
* PPP2R5D (129645878): serine/threonine-protein phosphatase 2A regulatory subunit B' [K11584]
* PPP2R5B (129652359): serine/threonine-protein phosphatase 2A regulatory subunit B' [K11584]
* PPP2R5A (129653397): serine/threonine-protein phosphatase 2A regulatory subunit B' [K11584]
* DLG1 (129643684): disks large protein 1 [K12076]
* NFATC2 (129626107): nuclear factor of activated T-cells, cytoplasmic 2 [K17332]
* NFATC3 (129631987): nuclear factor of activated T-cells, cytoplasmic 3 [K17333]
* PRKCQ (129625335): novel protein kinase C theta type [K18052; EC 2.7.11.13]

Name of this pathway: T cell receptor signaling pathway - Bubalus kerabau (carabao)
KEGG pathway bke04660
Class: Organismal Systems > Immune system
